Urate degradation in Ectopseudomonas chengduensis

Class: Purine metabolism. Proteins placed by automatic annotation (unreviewed entries).

Sub-pathway: (S)-allantoin from urate
Step 3 of 3: 2-oxo-4-hydroxy-4-carboxy-5-ureidoimidazoline decarboxylase (EC 4.1.1.97). Genes: SAMN05216576_105213 (A0A1G6NNB7)
  5-hydroxy-2-oxo-4-ureido-2,5-dihydro-1H-imidazole-5-carboxylate + H(+) = (S)-allantoin + CO2 [RHEA:26301]
